Carbapenem biosynthesis - Amycolatopsis mongoliensis
KEGG pathway amog00332
Organism: Amycolatopsis mongoliensis (Prokaryotes > Bacteria > Actinomycetota > Amycolatopsis)
The steps and any description are KEGG's general ones. This genome's genes are matched to them by orthology.
Class: Metabolism > Biosynthesis of other secondary metabolites

Reactions
L-Glutamate => L-Glutamyl 5-phosphate. ATP + L-Glutamate <=> ADP + L-Glutamyl 5-phosphate (R00239, EC 2.7.2.11). Catalysed by glutamate 5-kinase: proB (QRX60_50195).
L-Glutamyl 5-phosphate => L-Glutamate 5-semialdehyde. L-Glutamate 5-semialdehyde + Orthophosphate + NADP+ <=> L-Glutamyl 5-phosphate + NADPH + H+ (R03313, EC 1.2.1.41). Catalysed by glutamate-5-semialdehyde dehydrogenase: QRX60_23585.
